Organism: [Actinomadura] parvosata subsp. kistnae. Proteins placed by automatic annotation (unreviewed entries).

Sub-pathway: (S)-dihydroorotate from bicarbonate
Step 1 of 3: carbamoyl-phosphate synthase (glutamine-hydrolyzing) (EC 6.3.5.5); glutaminase (EC 3.5.1.2). Genes: carA (BKM31_28435, A0A1V0A3Q6)
  hydrogencarbonate + L-glutamine + 2 ATP + H2O = carbamoyl phosphate + L-glutamate + 2 ADP + phosphate + 2 H(+) [RHEA:18633]
  L-glutamine + H2O = L-glutamate + NH4(+) [RHEA:15889]
Step 1 of 3: carbamoyl-phosphate synthase (glutamine-hydrolyzing) (EC 6.3.5.5); carbamoyl-phosphate synthase (ammonia) (EC 6.3.4.16). Genes: carB (BKM31_28430, A0A1V0A3T1)
  hydrogencarbonate + L-glutamine + 2 ATP + H2O = carbamoyl phosphate + L-glutamate + 2 ADP + phosphate + 2 H(+) [RHEA:18633]
  hydrogencarbonate + NH4(+) + 2 ATP = carbamoyl phosphate + 2 ADP + phosphate + 2 H(+) [RHEA:18029]
Step 2 of 3: aspartate carbamoyltransferase (EC 2.1.3.2). Genes: pyrB (BKM31_28445, A0A1V0A3S9)
  carbamoyl phosphate + L-aspartate = N-carbamoyl-L-aspartate + phosphate + H(+) [RHEA:20013]
Step 3 of 3: dihydroorotase (EC 3.5.2.3). Genes: pyrC (BKM31_28440, A0A1V0A3R3)
  (S)-dihydroorotate + H2O = N-carbamoyl-L-aspartate + H(+) [RHEA:24296]

Sub-pathway: orotate from (S)-dihydroorotate (quinone route)
Step 1 of 1: dihydroorotate dehydrogenase (quinone) (EC 1.3.5.2). Genes: pyrD (BKM31_48545, A0A1V0ADK7)
  (S)-dihydroorotate + a quinone = orotate + a quinol [RHEA:30187]

Sub-pathway: UMP from orotate
Step 1 of 2: orotate phosphoribosyltransferase (EC 2.4.2.10). Genes: pyrE (BKM31_14010, A0A1U9ZWU4), pyrE (BKM31_43965, A0A1V0ABA4)
  orotidine 5'-phosphate + diphosphate = orotate + 5-phospho-alpha-D-ribose 1-diphosphate [RHEA:10380]
Step 2 of 2: orotidine-5'-phosphate decarboxylase (EC 4.1.1.23). Genes: BKM31_04075 (A0A1U9ZS51), pyrF (BKM31_28415, A0A1V0A3X6)
  orotidine 5'-phosphate + H(+) = UMP + CO2 [RHEA:11596]

Not placed at a step:
Member. Genes: pyrD (BKM31_28420, A0A1V0AKJ0)
  (S)-dihydroorotate + A = orotate + AH2 [RHEA:18073]

Pathway: UMP biosynthesis via de novo pathway (pyrimidine metabolism) in [Actinomadura] parvosata subsp. kistnae.
